Riboflavin biosynthesis in Natronococcus jeotgali DSM 18795

Class: Cofactor biosynthesis. Proteins placed by automatic annotation (unreviewed entries).

Sub-pathway: 2-hydroxy-3-oxobutyl phosphate from D-ribulose 5-phosphate
Step 1 of 1: 3,4-dihydroxy-2-butanone-4-phosphate synthase (EC 4.1.99.12). Genes: C492_13234 (L9X8E7)
  D-ribulose 5-phosphate = (2S)-2-hydroxy-3-oxobutyl phosphate + formate + H(+) [RHEA:18457]

Sub-pathway: riboflavin from 2-hydroxy-3-oxobutyl phosphate and 5-amino-6-(D-ribitylamino)uracil
Step 1 of 2: 6,7-dimethyl-8-ribityllumazine synthase (EC 2.5.1.78). Genes: ribH (C492_19424, L9WS88)
  (2S)-2-hydroxy-3-oxobutyl phosphate + 5-amino-6-(D-ribitylamino)uracil = 6,7-dimethyl-8-(1-D-ribityl)lumazine + phosphate + 2 H2O + H(+) [RHEA:26152]

Not placed at a step:
Member: 2,5-diamino-6-(ribosylamino)-4(3H)-pyrimidinone 5'-phosphate reductase (EC 1.1.1.302). Genes: C492_15946 (L9X133)
  2,5-diamino-6-(1-D-ribitylamino)pyrimidin-4(3H)-one 5'-phosphate + NAD(+) = 2,5-diamino-6-(1-D-ribosylamino)pyrimidin-4(3H)-one 5'-phosphate + NADH + H(+) [RHEA:27274]
  2,5-diamino-6-(1-D-ribitylamino)pyrimidin-4(3H)-one 5'-phosphate + NADP(+) = 2,5-diamino-6-(1-D-ribosylamino)pyrimidin-4(3H)-one 5'-phosphate + NADPH + H(+) [RHEA:27278]
